Pathway: Porphyrin metabolism - Bremia lactucae (lettuce downy mildew)
KEGG pathway blac00860
Organism: Bremia lactucae (lettuce downy mildew) (Eukaryotes > Protists > Stramenopiles > Oomycetes)
The steps and any description are KEGG's general ones. This genome's genes are matched to them by orthology.
Only part of this genome's gene assignments is listed here.
Class: Metabolism > Metabolism of cofactors and vitamins

[Reactions]
  L-Glutamate => L-Glutamyl-tRNA(Glu). tRNA(Glu) + L-Glutamate + ATP <=> L-Glutamyl-tRNA(Glu) + Diphosphate + AMP (R05578, EC 6.1.1.17). Catalysed by glutamyl-tRNA synthetase: CCR75_005584 (94349335).
  5-Aminolevulinate => Porphobilinogen. 2 5-Aminolevulinate <=> Porphobilinogen + 2 H2O (R00036, EC 4.2.1.24). Catalysed by porphobilinogen synthase: CCR75_003111 (94346879).
  Porphobilinogen => Hydroxymethylbilane. 4 Porphobilinogen + H2O <=> Hydroxymethylbilane + 4 Ammonia (R00084, EC 2.5.1.61). Catalysed by hydroxymethylbilane synthase: CCR75_001470 (94345244).
  Uroporphyrinogen III => Coproporphyrinogen III. Uroporphyrinogen III <=> Coproporphyrinogen III + 4 CO2 (R03197, EC 4.1.1.37). Catalysed by uroporphyrinogen decarboxylase: CCR75_003815 (94347579).
  Uroporphyrinogen I => Coproporphyrinogen I. Uroporphyrinogen I <=> Coproporphyrinogen I + 4 CO2 (R04972, EC 4.1.1.37). Catalysed by uroporphyrinogen decarboxylase: CCR75_003815.
